# Brast01G364600 targets

Organism: Brachypodium stacei
Source: PlantRegMap
Method: promoter motif matches that lie in conserved elements or pass the FunTFBS conservation filter

Targets with a functional binding site (FunTFBS) (12):
Brast01G023100, Brast02G032700, Brast02G323600, Brast05G145600, Brast04G119200, Brast09G194400, Brast02G195000, Brast08G167700, Brast04G259700, Brast08G112600, Brast08G126000, Brast10G046400

Targets with a motif in a conserved element (21):
Brast02G166800 Brast03G011800 Brast02G082900 Brast01G103800 Brast08G211700 Brast02G228900 Brast10G159900 Brast05G110300 Brast02G228800 Brast04G328800 Brast01G381500 Brast04G132200 Brast06G042700 Brast08G154000 Brast05G087600 Brast04G189000 Brast09G193500 Brast01G068600 Brast04G246900 Brast09G174400 Brast10G114500
